Heme O biosynthesis in Mesobacillus persicus

Class: Porphyrin-containing compound metabolism. Proteins placed by automatic annotation (unreviewed entries).

Sub-pathway: heme O from protoheme
Step 1 of 1: heme o synthase (EC 2.5.1.141). Genes: ctaB (SAMN05192533_10543, A0A1H8AME2), ctaB (SAMN05192533_11160, A0A1H8FGH9)
  heme b + (2E,6E)-farnesyl diphosphate + H2O = Fe(II)-heme o + diphosphate [RHEA:28070]
